PSIP1: predicted functional interactions
Reactome functional interaction network. Organism: Homo sapiens.

- PSIP1 has a predicted functional interaction (classifier score) with APEX1 (0.88), BRD2 (0.91), BRD3 (0.91), CBX3 (0.91), CHD3 (0.91), CHD4 (0.94), H2AZ1 (0.89), HCFC1 (0.91), HDGF (0.96), HMGA2 (0.91), HOXA9 (0.89), KAT5 (0.89), NUCKS1 (0.89), SRSF1 (0.90).